Quorum sensing - Waddlia chondrophila
KEGG pathway wch02024
Organism: Waddlia chondrophila (Prokaryotes > Bacteria > Chlamydiota > Waddlia)
Projected from a reference pathway through KEGG orthologs, so not all of it need apply to this organism.
Class: Cellular Processes > Cellular community - prokaryotes

[Genes]
aroF (wcw_1325): phospho-2-dehydro-3-deoxyheptonate aldolase [K01626; EC 2.5.1.54]
wcw_1263: Amino acid permease [K20265]
wcw_0076: putative long-chain fatty-acid-CoA ligase [K01897; EC 6.2.1.3]
fadD (wcw_0333): long-chain-fatty-acid-CoA ligase [K01897; EC 6.2.1.3]
wcw_1276: putative long-chain fatty-acid-CoA ligase [K01897; EC 6.2.1.3]
ribD (wcw_1063): diaminohydroxyphosphoribosylaminopyrimidine deaminase / 5-amino-6-(5-phosphoribosylamino)uracil reductase [K11752; EC 3.5.4.26, 1.1.1.193]
wcw_1826: putative outer membrane efflux protein [K18139]
oppA (wcw_0284): ABC-type dipeptide transport system, substrate-binding protein [K02035]
oppB (wcw_0285): putative ABC-type oligopeptide transporter, permease subunit [K02033]
oppC (wcw_0287): putative ABC-type oligopeptide transporter, permease subunit [K02034]
oppD (wcw_0292): putative ABC-type oligopeptide transporter, ATPase subunit [K02031]
yidC (wcw_1007): inner membrane protein translocase component YidC [K03217]
secDF (wcw_1680): putative bifunctional preprotein translocase subunit SecD/SecF [K12257]
secE (wcw_0586): putative preprotein translocase SecE [K03073]
secG (wcw_1154): putative protein-export membrane protein SecG [K03075]
secY (wcw_1484): Preprotein translocase subunit SecY [K03076]
yajC (wcw_0206): putative preprotein translocase subunit YajC [K03210]
secA (wcw_0106): Preprotein translocase subunit secA [K03070; EC 7.4.2.8]
ftsY (wcw_0423): cell division protein FtsY [K03110]
ffh (wcw_0697): Signal recognition 54 kDa protein Ffh [K03106; EC 3.6.5.4]
